Pathway: D-Amino acid metabolism - Rhodococcus erythropolis CCM2595
KEGG pathway rey00470
Organism: Rhodococcus erythropolis CCM2595 (Prokaryotes > Bacteria > Actinomycetota > Rhodococcus)
The steps and any description are KEGG's general ones. This genome's genes are matched to them by orthology.
Class: Metabolism > Metabolism of other amino acids

Reactions
D-Arginine => D-Ornithine. D-Arginine + H2O <=> D-Ornithine + Urea (R02458, EC 3.5.3.10). Catalysed by guanidinobutyrase / D-arginase: O5Y_02750.
L-Alanine <=> D-Alanine (R00401, EC 5.1.1.1). Catalysed by alanine racemase: alr (O5Y_09155).
D-Alanine => D-Alanyl-D-alanine. ATP + 2 D-Alanine <=> ADP + Orthophosphate + D-Alanyl-D-alanine (R01150, EC 6.3.2.4). Catalysed by D-alanine-D-alanine ligase: ddl (O5Y_11345).
L-Aspartate <=> D-Aspartate (R00491, EC 5.1.1.13). Catalysed by aspartate racemase: O5Y_26080.
D-Glutamine => D-Glutamate. D-Glutamine + H2O <=> D-Glutamate + Ammonia (R01579, EC 3.5.1.2). Catalysed by glutaminase: O5Y_13055; phosphoribosylformylglycinamidine synthase subunit PurQ / glutaminase: O5Y_04735.
D-Glutamate => UDP-N-acetylmuramoyl-L-alanyl-D-glutamate. ATP + UDP-N-acetylmuramoyl-L-alanine + D-Glutamate <=> ADP + Orthophosphate + UDP-N-acetylmuramoyl-L-alanyl-D-glutamate (R02783, EC 6.3.2.9). Catalysed by UDP-N-acetylmuramoylalanine--D-glutamate ligase: murD (O5Y_16280).
L-Glutamate <=> D-Glutamate (R00260, EC 5.1.1.3). Catalysed by glutamate racemase: O5Y_08495.
D-Serine <=> Pyruvate. D-Serine <=> Pyruvate + Ammonia (R00221, EC 4.3.1.18). Catalysed by D-serine dehydratase: O5Y_04445.
L-Ornithine <=> D-Ornithine (R00672, EC 5.1.1.12). Catalysed by ornithine racemase: O5Y_18895.
D-Phenylalanine => Phenylpyruvate. D-Phenylalanine + H2O + Quinone <=> Phenylpyruvate + Ammonia + Hydroquinone (R01374, EC 1.4.5.1). Catalysed by D-amino-acid dehydrogenase: O5Y_07220.
LL-2,6-Diaminoheptanedioate <=> meso-2,6-Diaminoheptanedioate (R02735, EC 5.1.1.7). Catalysed by diaminopimelate epimerase: dapF (O5Y_12710).
meso-2,6-Diaminoheptanedioate => L-Lysine. meso-2,6-Diaminoheptanedioate <=> L-Lysine + CO2 (R00451, EC 4.1.1.20). Catalysed by diaminopimelate decarboxylase: O5Y_17860, O5Y_18200.
